Lysine degradation - Bipolaris oryzae
KEGG pathway bor00310
Organism: Bipolaris oryzae (Eukaryotes > Fungi > Ascomycetes > Dothideomycetes)
Derived from the reference map by orthology, which does not show that the pathway is active here.
Class: Metabolism > Amino acid metabolism

Reactions
5-Oxopentanoate <=> Glutarate. 5-Oxopentanoate + NAD+ + H2O <=> Glutarate + NADH + H+ (R02401, EC 1.2.1.20). Catalysed by succinate-semialdehyde dehydrogenase / glutarate-semialdehyde dehydrogenase: COCMIDRAFT_91044.
Glutaryl-CoA => Crotonoyl-CoA. Glutaryl-CoA + Electron-transferring flavoprotein <=> Crotonoyl-CoA + Reduced electron-transferring flavoprotein + CO2 (R02488, EC 1.3.8.6). Catalysed by glutaryl-CoA dehydrogenase: COCMIDRAFT_1613.
Crotonoyl-CoA => (S)-3-Hydroxybutanoyl-CoA. (S)-3-Hydroxybutanoyl-CoA <=> Crotonoyl-CoA + H2O (R03026, EC 4.2.1.17). Catalysed by enoyl-CoA hydratase: COCMIDRAFT_39218.
Acetoacetyl-CoA => Acetyl-CoA. 2 Acetyl-CoA <=> CoA + Acetoacetyl-CoA (R00238, EC 2.3.1.9). Catalysed by acetyl-CoA C-acetyltransferase: COCMIDRAFT_105956, COCMIDRAFT_37719.
[Dihydrolipoyllysine-residue succinyltransferase] S-glutaryldihydrolipoyllysine => Glutaryl-CoA. Glutaryl-CoA + Enzyme N6-(dihydrolipoyl)lysine <=> CoA + [Dihydrolipoyllysine-residue succinyltransferase] S-glutaryldihydrolipoyllysine (R02571, EC 2.3.1.61). Catalysed by 2-oxoglutarate dehydrogenase E2 component (dihydrolipoamide succinyltransferase): COCMIDRAFT_1545.
L-Lysine <=> (3S)-3,6-Diaminohexanoate (R00461, EC 5.4.3.2). Catalysed by lysine 2,3-aminomutase: COCMIDRAFT_32244.
L-Lysine => N6-(L-1,3-Dicarboxypropyl)-L-lysine. N6-(L-1,3-Dicarboxypropyl)-L-lysine + NAD+ + H2O <=> L-Lysine + 2-Oxoglutarate + NADH + H+ (R00715, EC 1.5.1.7). Catalysed by saccharopine dehydrogenase (NAD+, L-lysine forming): COCMIDRAFT_104289.
N6-(L-1,3-Dicarboxypropyl)-L-lysine <=> L-2-Aminoadipate 6-semialdehyde. N6-(L-1,3-Dicarboxypropyl)-L-lysine + NADP+ + H2O <=> L-Glutamate + L-2-Aminoadipate 6-semialdehyde + NADPH + H+ (R02315, EC 1.5.1.10). Catalysed by saccharopine dehydrogenase (NADP+, L-glutamate forming): COCMIDRAFT_39282.
L-Pipecolate => (S)-2,3,4,5-Tetrahydropyridine-2-carboxylate. L-Pipecolate + Oxygen <=> (S)-2,3,4,5-Tetrahydropyridine-2-carboxylate + Hydrogen peroxide (R02204, EC 1.5.3.7). Catalysed by sarcosine oxidase / L-pipecolate oxidase: COCMIDRAFT_110182, COCMIDRAFT_32906, COCMIDRAFT_33353, COCMIDRAFT_82889, COCMIDRAFT_90892.
Protein lysine => Protein N6-methyl-L-lysine. Protein lysine + S-Adenosyl-L-methionine <=> Protein N6-methyl-L-lysine + S-Adenosyl-L-homocysteine (R03875, EC 2.1.1.354, 2.1.1.355, 2.1.1.359, 2.1.1.360). Catalysed by [histone H3]-lysine9 N-trimethyltransferase SUV39H: COCMIDRAFT_92785; [histone H3]-lysine4 N-trimethyltransferase SETD1: COCMIDRAFT_9083; [histone H3]-lysine79 N-trimethyltransferase: COCMIDRAFT_97389; [histone H3]-lysine36 N-trimethyltransferase: COCMIDRAFT_7357.
Protein N6-methyl-L-lysine => Protein N6,N6-dimethyl-L-lysine. S-Adenosyl-L-methionine + Protein N6-methyl-L-lysine <=> S-Adenosyl-L-homocysteine + Protein N6,N6-dimethyl-L-lysine (R04866, EC 2.1.1.354, 2.1.1.355, 2.1.1.359, 2.1.1.360, 2.1.1.362). Catalysed by [histone H3]-lysine9 N-trimethyltransferase SUV39H: COCMIDRAFT_92785; [histone H3]-lysine4 N-trimethyltransferase SETD1: COCMIDRAFT_9083; [histone H3]-lysine79 N-trimethyltransferase: COCMIDRAFT_97389; [histone H4]-N-methyl-L-lysine20 N-methyltransferase: COCMIDRAFT_106770; [histone H3]-lysine36 N-trimethyltransferase: COCMIDRAFT_7357.
Protein N6,N6-dimethyl-L-lysine => Protein N6,N6,N6-trimethyl-L-lysine. S-Adenosyl-L-methionine + Protein N6,N6-dimethyl-L-lysine <=> S-Adenosyl-L-homocysteine + Protein N6,N6,N6-trimethyl-L-lysine (R04867, EC 2.1.1.354, 2.1.1.355, 2.1.1.359, 2.1.1.360). Catalysed by [histone H3]-lysine9 N-trimethyltransferase SUV39H: COCMIDRAFT_92785; [histone H3]-lysine4 N-trimethyltransferase SETD1: COCMIDRAFT_9083; [histone H3]-lysine79 N-trimethyltransferase: COCMIDRAFT_97389; [histone H3]-lysine36 N-trimethyltransferase: COCMIDRAFT_7357.
N6,N6,N6-Trimethyl-L-lysine => (3S)-3-Hydroxy-N6,N6,N6-trimethyl-L-lysine. N6,N6,N6-Trimethyl-L-lysine + 2-Oxoglutarate + Oxygen <=> (3S)-3-Hydroxy-N6,N6,N6-trimethyl-L-lysine + Succinate + CO2 (R03451, EC 1.14.11.8). Catalysed by trimethyllysine dioxygenase: COCMIDRAFT_38194.
4-Trimethylammoniobutanal => 4-Trimethylammoniobutanoate. 4-Trimethylammoniobutanal + NAD+ + H2O <=> 4-Trimethylammoniobutanoate + NADH + H+ (R03283, EC 1.2.1.3). Catalysed by aldehyde dehydrogenase (NAD+): COCMIDRAFT_29981, COCMIDRAFT_30502, COCMIDRAFT_30862, COCMIDRAFT_32888, COCMIDRAFT_37529, COCMIDRAFT_38931, COCMIDRAFT_7394, COCMIDRAFT_7628, COCMIDRAFT_8129, COCMIDRAFT_81305, COCMIDRAFT_8285, COCMIDRAFT_95216.
4-Trimethylammoniobutanoate => Carnitine. 4-Trimethylammoniobutanoate + 2-Oxoglutarate + Oxygen <=> Carnitine + Succinate + CO2 (R02397, EC 1.14.11.1). Catalysed by gamma-butyrobetaine dioxygenase: COCMIDRAFT_86558.
